# beta-Lactam resistance - Halomonas binhaiensis
KEGG pathway hbh01501
Organism: Halomonas binhaiensis (Prokaryotes > Bacteria > other Gammaproteobacteria > Halomonas)
The steps and any description are KEGG's general ones. This genome's genes are matched to them by orthology.
Class: Human Diseases > Drug resistance: antimicrobial

Interactions and regulation (reference wiring, genes placed by orthology)
- Key: -> activation, -| inhibition, => induced expression, =| repressed expression, --- binding, -+- dissociation, ..> indirect effect, -/- lost interaction, ... state change.
- E4T21_19270 [ampC] -| beta-Lactam antibiotics
- beta-Lactam antibiotics -| E4T21_03185 [mrcA]; mrdA; E4T21_07170 [ftsI]; the complex of E4T21_06600 [acrB]/E4T21_13415 [acrB] + E4T21_06605 [acrA]
- beta-Lactam antibiotics -> E4T21_07615 [ampG]; oppB group (oppB, E4T21_02700 [oppA], E4T21_02690 [oppC], E4T21_02685 [oppF]) (indirect effect)
- oppB group -> nagZ (indirect effect)
- E4T21_07615 [ampG] -> nagZ (indirect effect)
- bla -| beta-Lactam antibiotics

Genes
- E4T21_07615: MFS transporter [K08218]
- nagZ (E4T21_10915): beta-N-acetylhexosaminidase [K01207; EC 3.2.1.52]
- E4T21_19270: beta-lactamase [K01467; EC 3.5.2.6]
- E4T21_02700: peptide ABC transporter substrate-binding protein [K15580]
- oppB (E4T21_02695): oligopeptide ABC transporter permease OppB [K15581]
- E4T21_02690: ABC transporter permease subunit [K15582]
- E4T21_02685: ABC transporter ATP-binding protein [K10823, K15583]
- bla (E4T21_00120): class A beta-lactamase [K17836; EC 3.5.2.6]
- E4T21_06605: efflux RND transporter periplasmic adaptor subunit [K03585]
- E4T21_06600: efflux RND transporter permease subunit [K18138]
- E4T21_13415: efflux RND transporter permease subunit [K18138]
- E4T21_03185: penicillin-binding protein 1A [K05366; EC 2.4.99.28, 3.4.16.4]
- mrdA (E4T21_08000): penicillin-binding protein 2 [K05515; EC 3.4.16.4]
- E4T21_07170: penicillin-binding protein 2 [K03587; EC 3.4.16.4]
